# Non-homologous end-joining - Pogoniulus pusillus (red-fronted tinkerbird)
KEGG pathway ppus03450
Organism: Pogoniulus pusillus (red-fronted tinkerbird) (Eukaryotes > Animals > Birds > other Telluraves)
The steps and any description are KEGG's general ones. This genome's genes are matched to them by orthology.
Only part of this genome's gene assignments is listed here.
Class: Genetic Information Processing > Replication and repair

Genes
  DNTT (135176054): DNA nucleotidylexotransferase [K00977; EC 2.7.7.31]
  POLL (135175997): DNA polymerase lambda [K03512; EC 2.7.7.7, 4.2.99.-]
  FEN1 (135186009): flap endonuclease-1 [K04799; EC 3.1.-.-]
  PRKDC (135189965): DNA-dependent protein kinase catalytic subunit [K06642; EC 2.7.11.1]
  LIG4 (135175529): DNA ligase 4 [K10777; EC 6.5.1.1]
  MRE11 (135189585): double-strand break repair protein MRE11 [K10865]
  RAD50 (135185117): DNA repair protein RAD50 [K10866; EC 3.6.-.-]
  XRCC6 (135181777): ATP-dependent DNA helicase 2 subunit 1 [K10884]
  XRCC5 (135187459): ATP-dependent DNA helicase 2 subunit 2 [K10885]
  XRCC4 (135173294): DNA-repair protein XRCC4 [K10886]
  DCLRE1C (135174926): DNA cross-link repair 1C protein [K10887; EC 3.1.-.-]
  NHEJ1 (135186786): non-homologous end-joining factor 1 [K10980]
